A KEGG organism pathway
Organism: Dickeya poaceiphila (Prokaryotes > Bacteria > Enterobacteria > Dickeya)
Projected from a reference pathway through KEGG orthologs, so not all of it need apply to this organism.

[Reactions]
* 1-Hydroxymethylnaphthalene => 1-Naphthaldehyde. 1-Hydroxymethylnaphthalene + NAD+ <=> 1-Naphthaldehyde + NADH + H+ (R06917, EC 1.1.1.1). Catalysed by S-(hydroxymethyl)glutathione dehydrogenase / alcohol dehydrogenase: Dpoa569_002169; acetaldehyde dehydrogenase / alcohol dehydrogenase: adhE (Dpoa569_001984); alcohol dehydrogenase: yiaY (Dpoa569_001715).
* (2-Naphthyl)methanol => 2-Naphthaldehyde. (2-Naphthyl)methanol + NAD+ <=> 2-Naphthaldehyde + NADH + H+ (R06927, EC 1.1.1.1). Catalysed by S-(hydroxymethyl)glutathione dehydrogenase / alcohol dehydrogenase: Dpoa569_002169; acetaldehyde dehydrogenase / alcohol dehydrogenase: adhE; alcohol dehydrogenase: yiaY.

The pathway described above: Naphthalene degradation - Dickeya poaceiphila
KEGG pathway dic00626
Class: Metabolism > Xenobiotics biodegradation and metabolism
